Pathway: Non-homologous end-joining - Aeribacillus composti
KEGG pathway acop03450
Organism: Aeribacillus composti (Prokaryotes > Bacteria > Bacilli > Aeribacillus)
The steps and any description are KEGG's general ones. This genome's genes are matched to them by orthology.
Class: Genetic Information Processing > Replication and repair

Genes
  RI196_06765: Ku protein [K10979]
  RI196_06755: DNA ligase D [K01971; EC 6.5.1.1]
